Integrated stress response (ISR) signaling pathway - Tachyglossus aculeatus (Australian echidna)
KEGG pathway tacu04156
Organism: Tachyglossus aculeatus (Australian echidna) (Eukaryotes > Animals > Mammals > Monotremata)
Projected from a reference pathway through KEGG orthologs, so not all of it need apply to this organism.
Only part of this genome's gene assignments is listed here.
Class: Cellular Processes > Cell growth and death

## Genes
- EIF2S1 (119944715): translation initiation factor 2 subunit 1 [K03237]
- EIF2S2 (119937702): translation initiation factor 2 subunit 2 [K03238]
- EIF2B1 (119942749): translation initiation factor eIF-2B subunit alpha [K03239]
- EIF2B5 (119929171): translation initiation factor eIF-2B subunit epsilon [K03240]
- EIF2B3 (119939923): translation initiation factor eIF-2B subunit gamma [K03241]
- EIF2S3 (119937810): translation initiation factor 2 subunit 3 [K03242]
- EIF2B4 (119932102): translation initiation factor eIF-2B subunit delta [K03680]
- EIF2B2 (119944794): translation initiation factor eIF-2B subunit beta [K03754]
- HSPA9 (119949447): molecular chaperone DnaK [K04043]
- HSPD1 (119930827): chaperonin GroEL [K04077; EC 5.6.1.7]
- HSP90AA1 (119924523): molecular chaperone HtpG [K04079]
- HSP90AB1 (119940694): molecular chaperone HtpG [K04079]
- ATF4 (119937182): cyclic AMP-dependent transcription factor ATF-4 [K04374]
- DDIT3 (119933538): DNA damage-inducible transcript 3 [K04452]
- 119928556: tumor necrosis factor receptor superfamily member 10A/B [K04722]
- PPP1CB (119932602): (RefSeq) serine/threonine-protein phosphatase PP1-beta catalytic subunit isoform X1 [K06269; EC 3.1.3.16]
- PPP1CC (119942089): (RefSeq) serine/threonine-protein phosphatase PP1-gamma catalytic subunit isoform X1 [K06269; EC 3.1.3.16]
- PPP1CA (119943508): (RefSeq) LOW QUALITY PROTEIN: serine/threonine-protein phosphatase PP1-alpha catalytic subunit [K06269; EC 3.1.3.16]
- MTOR (119928157): serine/threonine-protein kinase mTOR [K07203; EC 2.7.11.1]
- RPTOR (119922003): regulatory associated protein of mTOR [K07204]
- CHAC1 (119921089): glutathione-specific gamma-glutamylcyclotransferase [K07232; EC 4.3.2.7]
- CHAC2 (119932173): glutathione-specific gamma-glutamylcyclotransferase [K07232; EC 4.3.2.7]
- MLST8 (119942281): target of rapamycin complex subunit LST8 [K08266]
- DDIT4 (119925556): DNA-damage-inducible transcript 4 [K08270]
- GABARAPL2 (119934594): GABA(A) receptor-associated protein [K08341]
- 119939301: GABA(A) receptor-associated protein [K08341]
- GABARAP (119947133): GABA(A) receptor-associated protein [K08341]
- LONP1 (119950311): ATP-dependent Lon protease [K08675; EC 3.4.21.53]
- EIF2AK3 (119932834): eukaryotic translation initiation factor 2-alpha kinase 3 [K08860; EC 2.7.11.1]
- HSPA5 (119926684): endoplasmic reticulum chaperone BiP [K09490; EC 5.6.1.10]
- PMAIP1 (119925787): phorbol-12-myristate-13-acetate-induced protein 1 [K10131]
- BBC3 (119945711): Bcl-2-binding component 3 [K10132]
- TELO2 (119942591): telomere length regulation protein [K11137]
- PPP1R15A (119933024): protein phosphatase 1 regulatory subunit 15A [K14019]
- AKT1S1 (119933303): proline-rich AKT1 substrate 1 [K16184]
- EIF2AK1 (119941862): eukaryotic translation initiation factor 2-alpha kinase 1 [K16194; EC 2.7.11.1]
- EIF2AK2 (119950319): eukaryotic translation initiation factor 2-alpha kinase 2 [K16195; EC 2.7.11.1]
- EIF2AK4 (119920868): eukaryotic translation initiation factor 2-alpha kinase 4 [K16196; EC 2.7.11.1]
- PPP1R15B (119930442): protein phosphatase 1 regulatory subunit 15B [K17558]
- GRB10 (119940106): growth factor receptor-bound protein 10 [K20064]
- DEPTOR (119927291): DEP domain-containing mTOR-interacting protein [K20402]
- 119931825: DEP domain-containing mTOR-interacting protein [K20402]
- TTI1 (119931429): TELO2-interacting protein 1 [K20403]
- CHCHD2 (119939099): coiled-coil-helix-coiled-coil-helix domain-containing protein 2 [K22758]
- CHCHD10 (119942501): coiled-coil-helix-coiled-coil-helix domain-containing protein 10 [K22759]
- OMA1 (119933568): metalloendopeptidase OMA1, mitochondrial [K23010; EC 3.4.24.-]
